NADH dehydrogenase in Castellaniella defragrans 65Phen

Genome GCF_000612685.1 (Betaproteobacteria); 14 of 15 orthologous groups present.

- NuoB, NADH:ubiquinone oxidoreductase 20 kD subunit (chain B) or related Fe-S oxidoreductase (COG0377; EC 7.1.1.2): BN940_RS04740 (WP_043680684.1, 158 aa)
  a ubiquinone + NADH + 5 H(+)(in) = a ubiquinol + NAD(+) + 4 H(+)(out)
- NuoD, NADH:ubiquinone oxidoreductase 49 kD subunit (chain D) (COG0649; EC 7.1.1.2): BN940_RS04750 (WP_043680689.1, 417 aa)
  a ubiquinone + NADH + 5 H(+)(in) = a ubiquinol + NAD(+) + 4 H(+)(out)
- NuoK, NADH:ubiquinone oxidoreductase subunit 11 or 4L (chain K) (COG0713; EC 7.1.1.2): BN940_RS04785 (WP_043680720.1, 102 aa)
  a ubiquinone + NADH + 5 H(+)(in) = a ubiquinol + NAD(+) + 4 H(+)(out)
- NuoA, NADH:ubiquinone oxidoreductase subunit 3 (chain A) (COG0838; EC 7.1.1.2): BN940_RS04735 (WP_043680682.1, 119 aa)
  a ubiquinone + NADH + 5 H(+)(in) = a ubiquinol + NAD(+) + 4 H(+)(out)
- NuoJ, NADH:ubiquinone oxidoreductase subunit 6 (chain J) (COG0839; EC 7.1.1.2): BN940_RS04780 (WP_043680718.1, 208 aa)
  a ubiquinone + NADH + 5 H(+)(in) = a ubiquinol + NAD(+) + 4 H(+)(out)
- NuoC, NADH:ubiquinone oxidoreductase 27 kD subunit (chain C) (COG0852; EC 7.1.1.2): BN940_RS04745 (WP_043680687.1, 204 aa)
  a ubiquinone + NADH + 5 H(+)(in) = a ubiquinol + NAD(+) + 4 H(+)(out)
- NuoH, NADH:ubiquinone oxidoreductase subunit 1 (chain H) (COG1005; EC 7.1.1.2): BN940_RS04770 (WP_043680711.1, 357 aa)
  a ubiquinone + NADH + 5 H(+)(in) = a ubiquinol + NAD(+) + 4 H(+)(out)
- NuoN, NADH:ubiquinone oxidoreductase subunit 2 (chain N) (COG1007; EC 7.1.1.2): BN940_RS04800 (WP_043680724.1, 494 aa)
  a ubiquinone + NADH + 5 H(+)(in) = a ubiquinol + NAD(+) + 4 H(+)(out)
- NuoM, NADH:ubiquinone oxidoreductase subunit 4 (chain M) (COG1008; EC 7.1.1.2): BN940_RS04795 (WP_148305030.1, 500 aa)
  a ubiquinone + NADH + 5 H(+)(in) = a ubiquinol + NAD(+) + 4 H(+)(out)
- NuoL, Membrane H+-translocase/NADH:ubiquinone oxidoreductase subunit 5 (chain L)/Multisubunit Na+/H+ antiporter, MnhA subunit (COG1009; EC 7.1.1.2): BN940_RS03680 (WP_242404261.1, 533 aa), BN940_RS04790 (WP_043680721.1, 692 aa), BN940_RS07490 (WP_043681684.1, 966 aa)
  a ubiquinone + NADH + 5 H(+)(in) = a ubiquinol + NAD(+) + 4 H(+)(out)
- NuoG, NADH dehydrogenase/NADH:ubiquinone oxidoreductase 75 kD subunit (chain G) (COG1034; EC 7.1.1.2): BN940_RS04765 (WP_043680708.1, 776 aa), BN940_RS14020 (WP_148305058.1, 93 aa)
  a ubiquinone + NADH + 5 H(+)(in) = a ubiquinol + NAD(+) + 4 H(+)(out)
- NuoI, Formate hydrogenlyase subunit 6/NADH:ubiquinone oxidoreductase 23 kD subunit (chain I) (COG1143; EC 7.1.1.2): BN940_RS04775 (WP_043680713.1, 162 aa)
  a ubiquinone + NADH + 5 H(+)(in) = a ubiquinol + NAD(+) + 4 H(+)(out)
- NuoF, NADH:ubiquinone oxidoreductase, NADH-binding 51 kD subunit (chain F) (COG1894; EC 7.1.1.2): BN940_RS02565 (WP_148304865.1, 546 aa), BN940_RS04760 (WP_043680705.1, 455 aa)
  a ubiquinone + NADH + 5 H(+)(in) = a ubiquinol + NAD(+) + 4 H(+)(out)
- NuoE, NADH:ubiquinone oxidoreductase 24 kD subunit (chain E) (COG1905; EC 7.1.1.2): BN940_RS02570 (WP_043679810.1, 160 aa), BN940_RS04755 (WP_043680702.1, 161 aa)
  a ubiquinone + NADH + 5 H(+)(in) = a ubiquinol + NAD(+) + 4 H(+)(out)
Not found in this genome: NDUFA12 (COG3761)
